Clusters of the STRING functional association network
Organism: Ophiocordyceps sp. camponotisaundersi

Mixed, incl. Negative regulation of gluconeogenesis, and Yip1 domain: CP533_0891 (Uncharacterized protein); CP533_4604 (CTLH domain-containing protein); CP533_5998 (Protein yippee-like); CP533_6924 (B30.2/SPRY domain-containing protein); CP533_0881 (Uncharacterized protein); CP533_3387 (Uncharacterized protein); CP533_4179 (Yippee domain-containing protein); CP533_1311 (Uncharacterized protein); CP533_6911 (Uncharacterized protein); CP533_5592 (CTLH domain-containing protein); CP533_1487 (Protein YIP); CP533_6137 (Uncharacterized protein); CP533_2642 (Uncharacterized protein); CP533_2036 (Uncharacterized protein); CP533_1247 (Protein kish); CP533_5921 (Uncharacterized protein); CP533_1934 (Protein YIP); CP533_5394 (Uncharacterized protein)
CTLH, C-terminal LisH motif, and Yippee domain: CP533_0891 (Uncharacterized protein); CP533_4604 (CTLH domain-containing protein); CP533_5998 (Protein yippee-like); CP533_6924 (B30.2/SPRY domain-containing protein); CP533_0881 (Uncharacterized protein); CP533_4179 (Yippee domain-containing protein); CP533_1311 (Uncharacterized protein); CP533_5592 (CTLH domain-containing protein); CP533_6137 (Uncharacterized protein); CP533_2642 (Uncharacterized protein)
GID complex: CP533_4604 (CTLH domain-containing protein); CP533_0881 (Uncharacterized protein); CP533_5592 (CTLH domain-containing protein); CP533_6137 (Uncharacterized protein); CP533_2642 (Uncharacterized protein)
Yip1 domain, and Protein Yip1/4-like: CP533_3387 (Uncharacterized protein); CP533_1487 (Protein YIP); CP533_5921 (Uncharacterized protein); CP533_1934 (Protein YIP); CP533_5394 (Uncharacterized protein)
Mixed, incl. Endoplasmic reticulum tubular network organization, and NAD transport: CP533_2600 (Protein YOP1); CP533_0392 (Zinc_ribbon_10 domain-containing protein); CP533_0053 (Reticulon-like protein); CP533_3260 (SBDS domain-containing protein); CP533_3275 (Uncharacterized protein); CP533_1483 (Protein YOP1); CP533_4447 (RRM domain-containing protein); CP533_1555 (Uncharacterized protein); CP533_0564 (Uncharacterized protein); CP533_3809 (Uncharacterized protein); CP533_4764 (Uncharacterized protein); CP533_0585 (Thioredoxin domain-containing protein); SEY1 (Protein SEY1); CP533_1635 (Uncharacterized protein); CP533_1821 (Uncharacterized protein)
Mixed, incl. Endoplasmic reticulum tubular network organization, and Protein of unknown function DUF3659: CP533_2600 (Protein YOP1); CP533_0392 (Zinc_ribbon_10 domain-containing protein); CP533_0053 (Reticulon-like protein); CP533_3809 (Uncharacterized protein); CP533_4764 (Uncharacterized protein); SEY1 (Protein SEY1); CP533_1635 (Uncharacterized protein)
Mixed, incl. NAD transport, and Thioredoxin peroxidase activity: CP533_3260 (SBDS domain-containing protein); CP533_3275 (Uncharacterized protein); CP533_4447 (RRM domain-containing protein); CP533_0564 (Uncharacterized protein); CP533_0585 (Thioredoxin domain-containing protein); CP533_1821 (Uncharacterized protein)
Mixed, incl. Lipoic acid metabolism, and Respiratory chain complex II assembly: CP533_5773 (Putative_PNPOx domain-containing protein); CP533_3083 (Uncharacterized protein); CP533_4815 (Putative_PNPOx domain-containing protein); CP533_5244 (Uncharacterized protein); CP533_6302 (Uncharacterized protein); CP533_4596 (Uncharacterized protein); CP533_4824 (Octanoyltransferase); CP533_4570 (Uncharacterized protein); CP533_4592 (Uncharacterized protein); CP533_1983 (Uncharacterized protein); CP533_6031 (BPL/LPL catalytic domain-containing protein); CP533_2876 (C2H2-type domain-containing protein); CP533_0325 (Uncharacterized protein); CP533_3522 (Lipoyl synthase, mitochondrial); CP533_5058 (C2H2-type domain-containing protein); CP533_3490 (Thioredox_DsbH domain-containing protein); CP533_5871 (Uncharacterized protein)
Lipoic acid metabolism, and Thiamine transmembrane transporter activity: CP533_5773 (Putative_PNPOx domain-containing protein); CP533_4815 (Putative_PNPOx domain-containing protein); CP533_4824 (Octanoyltransferase); CP533_4570 (Uncharacterized protein); CP533_1983 (Uncharacterized protein); CP533_6031 (BPL/LPL catalytic domain-containing protein); CP533_0325 (Uncharacterized protein); CP533_3522 (Lipoyl synthase, mitochondrial); CP533_5058 (C2H2-type domain-containing protein); CP533_5871 (Uncharacterized protein)
Lipoic acid metabolism: CP533_5773 (Putative_PNPOx domain-containing protein); CP533_4815 (Putative_PNPOx domain-containing protein); CP533_4824 (Octanoyltransferase); CP533_6031 (BPL/LPL catalytic domain-containing protein); CP533_3522 (Lipoyl synthase, mitochondrial)
Respiratory chain complex II assembly, and Complex 1 LYR protein domain: CP533_3083 (Uncharacterized protein); CP533_6302 (Uncharacterized protein); CP533_4596 (Uncharacterized protein); CP533_4592 (Uncharacterized protein); CP533_3490 (Thioredox_DsbH domain-containing protein)
Mixed, incl. Regulation of protein binding, and Proteasome assembly: CP533_4084 (Nefa_Nip30_N domain-containing protein); CP533_4170 (Uncharacterized protein); CP533_5278 (Uncharacterized protein); CP533_4916 (PC4 domain-containing protein); CP533_4380 (Uncharacterized protein); CP533_1734 (Uncharacterized protein)
Wybutosine metabolic process, and Rit1 DUSP-like domain: CP533_3938 (Uncharacterized protein); CP533_0379 (MFS domain-containing protein); CP533_0631 (Uncharacterized protein); CP533_3558 (TYW3 domain-containing protein); CP533_1257 (Uncharacterized protein)
Mixed, incl. Polyphosphate metabolic process, and Quorum sensing: CP533_4606 (Ammonium transporter); CP533_0484 (DUF202 domain-containing protein); CP533_1061 (Ammonium transporter); CP533_3216 (MFS domain-containing protein); CP533_4435 (Uncharacterized protein); CP533_2959 (MFS domain-containing protein); CP533_0470 (SPX domain-containing protein); CP533_3593 (MFS domain-containing protein); CP533_4619 (Mechanosensitive ion channel protein); CP533_5300 (Uncharacterized protein); CP533_3156 (Mechanosensitive ion channel protein); CP533_1403 (SPX domain-containing protein); CP533_5427 (Uncharacterized protein)
Phosphate permease, and Vacuolar transporter chaperone complex: CP533_0484 (DUF202 domain-containing protein); CP533_3216 (MFS domain-containing protein); CP533_2959 (MFS domain-containing protein); CP533_3593 (MFS domain-containing protein); CP533_1403 (SPX domain-containing protein)
Mixed, incl. Small GTPase mediated signal transduction, and Rho GTPase activation protein: CP533_3071 (Uncharacterized protein); CP533_0414 (Uncharacterized protein); CP533_0523 (Uncharacterized protein); CP533_3042 (Rho-GAP domain-containing protein); CP533_3378 (Rho-GAP domain-containing protein); CP533_0845 (Uncharacterized protein); CP533_0664 (Uncharacterized protein); CP533_0865 (Uncharacterized protein); CP533_4566 (Uncharacterized protein); CP533_2983 (Uncharacterized protein); CP533_0780 (Non-specific serine/threonine protein kinase); CP533_4609 (Uncharacterized protein); CP533_1564 (Uncharacterized protein); CP533_3176 (Uncharacterized protein); CP533_1967 (Uncharacterized protein); CP533_3652 (Ras-GAP domain-containing protein); CP533_3012 (Ras-GAP domain-containing protein); CP533_6404 (Uncharacterized protein); CP533_5503 (Uncharacterized protein); CP533_3581 (Uncharacterized protein); CP533_6435 (Non-specific serine/threonine protein kinase); CP533_0320 (Uncharacterized protein); CP533_6408 (Uncharacterized protein); CP533_4077 (Uncharacterized protein); CP533_2481 (Uncharacterized protein); CP533_6744 (Uncharacterized protein); CP533_0544 (Ras-GAP domain-containing protein); CP533_5923 (Uncharacterized protein); CP533_1938 (Uncharacterized protein); CP533_6751 (DH domain-containing protein); CP533_2042 (Uncharacterized protein); CP533_6776 (C2 domain-containing protein); CP533_5029 (Uncharacterized protein); CP533_4266 (Uncharacterized protein); CP533_1190 (Uncharacterized protein); CP533_2125 (Uncharacterized protein); CP533_1613 (Uncharacterized protein)
Mixed, incl. Metallopeptidase activity, and Nucleotide-sugar transmembrane transport: CP533_0897 (Uncharacterized protein); CP533_4949 (Uncharacterized protein); CP533_4041 (Uncharacterized protein); CP533_0291 (Uncharacterized protein); CP533_3137 (AMP_N domain-containing protein); CP533_6804 (Uncharacterized protein); CP533_2508 (TPT domain-containing protein); CP533_2380 (Uncharacterized protein); CP533_4767 (Peptidase_M43 domain-containing protein); CP533_5997 (Uncharacterized protein); CP533_6929 (TPT domain-containing protein); CP533_5256 (Uncharacterized protein); CP533_4385 (TPT domain-containing protein); CP533_5771 (Uncharacterized protein); CP533_4585 (Uncharacterized protein); CP533_1445 (Uncharacterized protein); CP533_6301 (Uncharacterized protein); CP533_3394 (Cysteine proteinase 1, mitochondrial); CP533_5234 (AMP_N domain-containing protein); CP533_0709 (M16C_associated domain-containing protein); CP533_0808 (Uncharacterized protein); CP533_2552 (Uncharacterized protein); CP533_2993 (Uncharacterized protein); CP533_4108 (TPT domain-containing protein); CP533_4591 (WD_REPEATS_REGION domain-containing protein); CP533_4129 (PWI domain-containing protein); CP533_6485 (Uncharacterized protein); CP533_2432 (NAD(P)-bd_dom domain-containing protein); CP533_1390 (TPT domain-containing protein); CP533_5447 (TPT domain-containing protein); CP533_4132 (BTP domain-containing protein); CP533_4285 (Uncharacterized protein); CP533_3428 (Uncharacterized protein); CP533_6138 (Peptidase_M43 domain-containing protein); CP533_2439 (NTP_transferase domain-containing protein); CP533_4887 (Peptidase_M43 domain-containing protein); CP533_5932 (Mitochondrial intermediate peptidase)
Mixed, incl. Metallopeptidase, catalytic domain superfamily, and Aminopeptidase activity: CP533_4949 (Uncharacterized protein); CP533_0291 (Uncharacterized protein); CP533_3137 (AMP_N domain-containing protein); CP533_6804 (Uncharacterized protein); CP533_4767 (Peptidase_M43 domain-containing protein); CP533_4585 (Uncharacterized protein); CP533_1445 (Uncharacterized protein); CP533_6301 (Uncharacterized protein); CP533_3394 (Cysteine proteinase 1, mitochondrial); CP533_0709 (M16C_associated domain-containing protein); CP533_2552 (Uncharacterized protein); CP533_2993 (Uncharacterized protein); CP533_4591 (WD_REPEATS_REGION domain-containing protein); CP533_4129 (PWI domain-containing protein); CP533_4132 (BTP domain-containing protein); CP533_4285 (Uncharacterized protein); CP533_6138 (Peptidase_M43 domain-containing protein); CP533_4887 (Peptidase_M43 domain-containing protein); CP533_5932 (Mitochondrial intermediate peptidase)
Mixed, incl. SUN family, and Prolyl oligopeptidase family: CP533_4949 (Uncharacterized protein); CP533_6804 (Uncharacterized protein); CP533_6301 (Uncharacterized protein); CP533_2552 (Uncharacterized protein); CP533_2993 (Uncharacterized protein); CP533_4591 (WD_REPEATS_REGION domain-containing protein); CP533_4129 (PWI domain-containing protein); CP533_4132 (BTP domain-containing protein); CP533_4285 (Uncharacterized protein); CP533_6138 (Peptidase_M43 domain-containing protein); CP533_4887 (Peptidase_M43 domain-containing protein)
Mixed, incl. RHOD GTPase cycle, and Rho GTPase activation protein: CP533_3071 (Uncharacterized protein); CP533_0414 (Uncharacterized protein); CP533_0523 (Uncharacterized protein); CP533_3042 (Rho-GAP domain-containing protein); CP533_3378 (Rho-GAP domain-containing protein); CP533_0845 (Uncharacterized protein); CP533_0664 (Uncharacterized protein); CP533_0865 (Uncharacterized protein); CP533_4566 (Uncharacterized protein); CP533_0780 (Non-specific serine/threonine protein kinase); CP533_1564 (Uncharacterized protein); CP533_1967 (Uncharacterized protein); CP533_3652 (Ras-GAP domain-containing protein); CP533_3012 (Ras-GAP domain-containing protein); CP533_3581 (Uncharacterized protein); CP533_6435 (Non-specific serine/threonine protein kinase); CP533_0320 (Uncharacterized protein); CP533_4077 (Uncharacterized protein); CP533_2481 (Uncharacterized protein); CP533_6744 (Uncharacterized protein); CP533_0544 (Ras-GAP domain-containing protein); CP533_5923 (Uncharacterized protein); CP533_1938 (Uncharacterized protein); CP533_2042 (Uncharacterized protein); CP533_6776 (C2 domain-containing protein); CP533_5029 (Uncharacterized protein); CP533_4266 (Uncharacterized protein); CP533_1190 (Uncharacterized protein); CP533_2125 (Uncharacterized protein); CP533_1613 (Uncharacterized protein)
Dipeptidyl-peptidase activity, and Assembly of collagen fibrils and other multimeric structures: CP533_4949 (Uncharacterized protein); CP533_6804 (Uncharacterized protein); CP533_2993 (Uncharacterized protein); CP533_4591 (WD_REPEATS_REGION domain-containing protein); CP533_4285 (Uncharacterized protein)
Mixed, incl. Peptidase M3A/M3B, and Cysteine peptidase, cysteine active site: CP533_3137 (AMP_N domain-containing protein); CP533_1445 (Uncharacterized protein); CP533_3394 (Cysteine proteinase 1, mitochondrial); CP533_0709 (M16C_associated domain-containing protein); CP533_5932 (Mitochondrial intermediate peptidase)
RHOF GTPase cycle, and CD28 dependent Vav1 pathway: CP533_0414 (Uncharacterized protein); CP533_3042 (Rho-GAP domain-containing protein); CP533_0845 (Uncharacterized protein); CP533_0865 (Uncharacterized protein); CP533_4566 (Uncharacterized protein); CP533_0780 (Non-specific serine/threonine protein kinase); CP533_3581 (Uncharacterized protein); CP533_6435 (Non-specific serine/threonine protein kinase); CP533_4077 (Uncharacterized protein); CP533_2481 (Uncharacterized protein); CP533_6744 (Uncharacterized protein); CP533_5923 (Uncharacterized protein); CP533_2042 (Uncharacterized protein); CP533_5029 (Uncharacterized protein); CP533_4266 (Uncharacterized protein); CP533_1190 (Uncharacterized protein); CP533_2125 (Uncharacterized protein); CP533_1613 (Uncharacterized protein)
Mixed, incl. Nucleotide-sugar transmembrane transport, and UAA transporter family: CP533_0897 (Uncharacterized protein); CP533_4041 (Uncharacterized protein); CP533_2380 (Uncharacterized protein); CP533_5997 (Uncharacterized protein); CP533_5256 (Uncharacterized protein); CP533_4385 (TPT domain-containing protein); CP533_5771 (Uncharacterized protein); CP533_5234 (AMP_N domain-containing protein); CP533_0808 (Uncharacterized protein); CP533_4108 (TPT domain-containing protein); CP533_6485 (Uncharacterized protein); CP533_2432 (NAD(P)-bd_dom domain-containing protein); CP533_1390 (TPT domain-containing protein); CP533_3428 (Uncharacterized protein); CP533_2439 (NTP_transferase domain-containing protein)
Nucleotide-sugar transmembrane transport, and UAA transporter family: CP533_0897 (Uncharacterized protein); CP533_4041 (Uncharacterized protein); CP533_5997 (Uncharacterized protein); CP533_5256 (Uncharacterized protein); CP533_5234 (AMP_N domain-containing protein); CP533_0808 (Uncharacterized protein); CP533_4108 (TPT domain-containing protein); CP533_6485 (Uncharacterized protein); CP533_1390 (TPT domain-containing protein); CP533_3428 (Uncharacterized protein)
UAA transporter family: CP533_0897 (Uncharacterized protein); CP533_5997 (Uncharacterized protein); CP533_0808 (Uncharacterized protein); CP533_6485 (Uncharacterized protein); CP533_1390 (TPT domain-containing protein)
CD28 dependent Vav1 pathway, and PB1 domain: CP533_4566 (Uncharacterized protein); CP533_0780 (Non-specific serine/threonine protein kinase); CP533_6435 (Non-specific serine/threonine protein kinase); CP533_2481 (Uncharacterized protein); CP533_6744 (Uncharacterized protein); CP533_5923 (Uncharacterized protein); CP533_2125 (Uncharacterized protein)
Mixed, incl. Zinc ion transport, and Copper ion transmembrane transport: CP533_4476 (Uncharacterized protein); CP533_0420 (Uncharacterized protein); CP533_4036 (Uncharacterized protein); CP533_2967 (Uncharacterized protein); CP533_4930 (ZT_dimer domain-containing protein); CP533_3380 (Uncharacterized protein); CP533_1507 (Uncharacterized protein); CP533_5349 (Rhomboid domain-containing protein); CP533_4561 (Uncharacterized protein); CP533_3312 (Uncharacterized protein); CP533_0753 (Uncharacterized protein); CP533_2863 (Uncharacterized protein); CP533_6218 (ZT_dimer domain-containing protein); CP533_0029 (TPR_REGION domain-containing protein); CP533_2569 (Uncharacterized protein); CP533_6095 (Uncharacterized protein); CP533_6526 (Uncharacterized protein); CP533_0380 (Myb-like domain-containing protein); CP533_5739 (Uncharacterized protein); CP533_2392 (Uncharacterized protein); CP533_2252 (Alpha-mann_mid domain-containing protein); CP533_0117 (Uncharacterized protein); CP533_1841 (Uncharacterized protein); CP533_5446 (Uncharacterized protein); CP533_2090 (Uncharacterized protein); CP533_4969 (Uncharacterized protein); CP533_5277 (ZT_dimer domain-containing protein); CP533_1802 (F-box domain-containing protein); CP533_5175 (Uncharacterized protein)
Zinc ion transport, and Cation efflux protein, cytoplasmic domain superfamily: CP533_4476 (Uncharacterized protein); CP533_0420 (Uncharacterized protein); CP533_4036 (Uncharacterized protein); CP533_2967 (Uncharacterized protein); CP533_4930 (ZT_dimer domain-containing protein); CP533_4561 (Uncharacterized protein); CP533_3312 (Uncharacterized protein); CP533_2863 (Uncharacterized protein); CP533_6218 (ZT_dimer domain-containing protein); CP533_2569 (Uncharacterized protein); CP533_6526 (Uncharacterized protein); CP533_0380 (Myb-like domain-containing protein); CP533_5739 (Uncharacterized protein); CP533_2252 (Alpha-mann_mid domain-containing protein); CP533_1841 (Uncharacterized protein); CP533_5446 (Uncharacterized protein); CP533_2090 (Uncharacterized protein); CP533_4969 (Uncharacterized protein); CP533_5277 (ZT_dimer domain-containing protein); CP533_1802 (F-box domain-containing protein); CP533_5175 (Uncharacterized protein)
Zinc ion transmembrane transport: CP533_4476 (Uncharacterized protein); CP533_0420 (Uncharacterized protein); CP533_2967 (Uncharacterized protein); CP533_4561 (Uncharacterized protein); CP533_3312 (Uncharacterized protein); CP533_2863 (Uncharacterized protein); CP533_6526 (Uncharacterized protein); CP533_1841 (Uncharacterized protein); CP533_5446 (Uncharacterized protein); CP533_2090 (Uncharacterized protein); CP533_1802 (F-box domain-containing protein)
Zinc ion transmembrane transporter activity: CP533_4476 (Uncharacterized protein); CP533_0420 (Uncharacterized protein); CP533_4561 (Uncharacterized protein); CP533_2863 (Uncharacterized protein); CP533_1841 (Uncharacterized protein); CP533_5446 (Uncharacterized protein)
Dimerisation domain of Zinc Transporter, and Ion channel regulatory protein UNC-93: CP533_4036 (Uncharacterized protein); CP533_6218 (ZT_dimer domain-containing protein); CP533_5739 (Uncharacterized protein); CP533_2252 (Alpha-mann_mid domain-containing protein); CP533_5277 (ZT_dimer domain-containing protein)
Ctr copper transporter: CP533_1507 (Uncharacterized protein); CP533_0753 (Uncharacterized protein); CP533_6095 (Uncharacterized protein); CP533_2392 (Uncharacterized protein); CP533_0117 (Uncharacterized protein)
Mostly uncharacterized, incl. alpha-1,3-mannosyltransferase activity, and 10TM putative phosphate transporter, extracellular tail: CP533_4032 (Uncharacterized protein); CP533_2547 (Uncharacterized protein); CP533_1498 (Uncharacterized protein); CP533_0645 (Uncharacterized protein); CP533_3846 (Uncharacterized protein); CP533_2353 (Uncharacterized protein); CP533_5838 (Uncharacterized protein); CP533_1871 (Uncharacterized protein); CP533_2636 (Uncharacterized protein); CP533_5855 (Uncharacterized protein); CP533_1686 (Uncharacterized protein)
Mixed, incl. alpha-1,3-mannosyltransferase activity, and 10TM putative phosphate transporter, extracellular tail: CP533_4032 (Uncharacterized protein); CP533_0645 (Uncharacterized protein); CP533_2353 (Uncharacterized protein); CP533_5838 (Uncharacterized protein); CP533_2636 (Uncharacterized protein); CP533_1686 (Uncharacterized protein)
Mostly uncharacterized, incl. Uracil-DNA glycosylase-like, and Septin: CP533_0393 (Uncharacterized protein); CP533_3738 (Uncharacterized protein); CP533_3300 (Uncharacterized protein); CP533_6250 (Uncharacterized protein); CP533_4454 (Uncharacterized protein); CP533_3286 (Uncharacterized protein); CP533_4362 (Uncharacterized protein); CP533_3848 (UDG domain-containing protein); CP533_2169 (Uncharacterized protein); CP533_6394 (Septin-type G domain-containing protein); CP533_6549 (Uncharacterized protein); CP533_0543 (Uncharacterized protein); CP533_5817 (Uncharacterized protein)
Mostly uncharacterized, incl. Nicotinate and nicotinamide metabolism: CP533_3738 (Uncharacterized protein); CP533_6250 (Uncharacterized protein); CP533_4362 (Uncharacterized protein); CP533_2169 (Uncharacterized protein); CP533_6549 (Uncharacterized protein); CP533_5817 (Uncharacterized protein)
Mixed, incl. Uracil-DNA glycosylase-like, and Septin: CP533_3300 (Uncharacterized protein); CP533_4454 (Uncharacterized protein); CP533_3286 (Uncharacterized protein); CP533_3848 (UDG domain-containing protein); CP533_6394 (Septin-type G domain-containing protein)
Mixed, incl. N-methyltransferase activity, and Holocytochrome-c synthase activity: CP533_2524 (Cytochrome c heme lyase); CP533_6248 (Uncharacterized protein); CP533_6650 (Uncharacterized protein); CP533_6300 (Uncharacterized protein); CP533_2820 (Uncharacterized protein); CP533_0386 (Uncharacterized protein); CP533_1038 (Cytochrome c heme lyase); CP533_0417 (Uncharacterized protein); CP533_0904 (Uncharacterized protein); CP533_3119 (Uncharacterized protein); CP533_3344 (Uncharacterized protein); CP533_6651 (Uncharacterized protein); CP533_0364 (F-box domain-containing protein); CP533_5653 (Uncharacterized protein); CP533_4039 (UDENN domain-containing protein); CP533_0947 (Uncharacterized protein); CP533_0826 (RGS domain-containing protein); CP533_0781 (Uncharacterized protein); EFM7 (Protein N-terminal and lysine N-methyltransferase EFM7); CP533_6064 (Uncharacterized protein); CP533_3168 (Uncharacterized protein); CP533_5594 (Uncharacterized protein); CP533_4251 (Uncharacterized protein); CP533_4539 (Uncharacterized protein); CP533_4540 (Uncharacterized protein); CP533_2013 (Uncharacterized protein); EFM6 (Protein-lysine N-methyltransferase EFM6); CP533_4002 (Uncharacterized protein); CP533_0261 (Fe2OG dioxygenase domain-containing protein); CP533_1643 (Uncharacterized protein); CP533_1717 (N-acetyltransferase domain-containing protein); CP533_2092 (Uncharacterized protein); CP533_2491 (Uncharacterized protein); CP533_1109 (Kin17_mid domain-containing protein); CP533_2134 (DUF4210 domain-containing protein); CP533_1790 (Uncharacterized protein)
Mixed, incl. Holocytochrome-c synthase activity, and Protein methylation: CP533_2524 (Cytochrome c heme lyase); CP533_6248 (Uncharacterized protein); CP533_6650 (Uncharacterized protein); CP533_6300 (Uncharacterized protein); CP533_2820 (Uncharacterized protein); CP533_0386 (Uncharacterized protein); CP533_1038 (Cytochrome c heme lyase); CP533_0417 (Uncharacterized protein); CP533_0904 (Uncharacterized protein); CP533_3119 (Uncharacterized protein); CP533_3344 (Uncharacterized protein); CP533_6651 (Uncharacterized protein); CP533_0364 (F-box domain-containing protein); CP533_0947 (Uncharacterized protein); CP533_0781 (Uncharacterized protein); EFM7 (Protein N-terminal and lysine N-methyltransferase EFM7); CP533_6064 (Uncharacterized protein); CP533_3168 (Uncharacterized protein); CP533_5594 (Uncharacterized protein); CP533_4251 (Uncharacterized protein); CP533_4539 (Uncharacterized protein); CP533_4540 (Uncharacterized protein); CP533_2013 (Uncharacterized protein); EFM6 (Protein-lysine N-methyltransferase EFM6); CP533_4002 (Uncharacterized protein); CP533_0261 (Fe2OG dioxygenase domain-containing protein); CP533_1643 (Uncharacterized protein); CP533_1717 (N-acetyltransferase domain-containing protein); CP533_2092 (Uncharacterized protein); CP533_1109 (Kin17_mid domain-containing protein); CP533_1790 (Uncharacterized protein)
